One subsystem of EMBL GEMs Paenibacillus apiarius NRRL B 23460, a genome-scale metabolic model of Paenibacillus apiarius NRRL B 23460: 85 reactions and 3 genes.
The model file names no subsystems; reactions are grouped by the subsystem or pathway that their identifiers have in BiGG, VMH, KEGG or MetaCyc, so a group may be only a fragment of its pathway.

1. (R)-Propane-1,2-diol transport via diffusion (extracellular to periplasm)
   (R)-Propane-1,2-diol [extracellular space] ⇌ (R)-Propane-1,2-diol [periplasm]

2. 23cAMP transport via diffusion (extracellular to periplasm)
   2',3'-Cyclic AMP [extracellular space] ⇌ 2',3'-Cyclic AMP [periplasm]

3. 23cCMP transport via diffusion (extracellular to periplasm)
   2',3'-Cyclic CMP [extracellular space] ⇌ 2',3'-Cyclic CMP [periplasm]

4. 23cGMP transport via diffusion (extracellular to periplasm)
   2',3'-Cyclic GMP [extracellular space] ⇌ 2',3'-Cyclic GMP [periplasm]

5. 23cUMP transport via diffusion (extracellular to periplasm)
   2',3'-Cyclic UMP [extracellular space] ⇌ 2',3'-Cyclic UMP [periplasm]

6. D Glycerate 2 phosphate transport via diffusion extracellular to periplasm
   D-Glycerate 2-phosphate [extracellular space] ⇌ D-Glycerate 2-phosphate [periplasm]
   Genes: WP_087431706.1

7. 3 hydroxyphenylacetic acid transport via diffusion extracellular to periplasm
   3 Hydroxyphenylacetic acid [extracellular space] ⇌ 3 Hydroxyphenylacetic acid [periplasm]
   Genes: WP_087431706.1 or JSQ80_RS17615 [WP_087436054_1]

8. LalaDgluMdap (tripeptide) transport via diffusion (extracellular to periplasm)
   L-alanine-D-glutamate-meso-2,6-diaminoheptanedioate [extracellular space] ⇌ L-alanine-D-glutamate-meso-2,6-diaminoheptanedioate [periplasm]

9. 3 Phospho D glycerate transport via diffusion extracellular to periplasm
   3-Phospho-D-glycerate [extracellular space] ⇌ 3-Phospho-D-glycerate [periplasm]
   Genes: WP_087431706.1

10. LalaDgluMdapDala (pentapeptide) transport via diffusion (extracellular to periplasm)
   L-alanine-D-glutamate-meso-2,6-diaminoheptanedioate-D-alanine [extracellular space] ⇌ L-alanine-D-glutamate-meso-2,6-diaminoheptanedioate-D-alanine [periplasm]

11. N-Acetyl-D-glucosamine transport via diffusion (extracellular to periplasm)
   N-Acetyl-D-glucosamine [extracellular space] ⇌ N-Acetyl-D-glucosamine [periplasm]

12. Acetate transport via diffusion (extracellular to periplasm)
   Acetate [extracellular space] ⇌ Acetate [periplasm]
   Genes: JSQ80_RS11200 [WP_087434124_1]

13. Adenine transport via diffusion (extracellular to periplasm)
   Adenine [extracellular space] ⇌ Adenine [periplasm]

14. GlcNAc-anhMurNAc transport via diffusion (extracellular to periplasm)
   N-Acetyl-D-glucosamine(anhydrous)N-Acetylmuramic acid [extracellular space] ⇌ N-Acetyl-D-glucosamine(anhydrous)N-Acetylmuramic acid [periplasm]

15. L-arginine transport via diffusion (extracellular to periplasm)
   L-Arginine [extracellular space] ⇌ L-Arginine [periplasm]

16. Arsenite transport via diffusion (extracellular to periplasm)
   Arsenite [extracellular space] ⇌ Arsenite [periplasm]

17. L-aspartate transport via diffusion (extracellular to periplasm)
   L-Aspartate [extracellular space] ⇌ L-Aspartate [periplasm]

18. Butyrate transport via diffusion (extracellular to periplasm)
   Butyrate (n-C4:0) [extracellular space] ⇌ Butyrate (n-C4:0) [periplasm]
   Genes: JSQ80_RS11200 [WP_087434124_1]

19. Calcium (Ca+2) transport via diffusion (extracellular to periplasm), EC 3.6.3.8
   Calcium [extracellular space] ⇌ Calcium [periplasm]
   Genes: JSQ80_RS11200 [WP_087434124_1]

20. Cadmium (Cd+2) transport via diffusion (extracellular to periplasm)
   Cadmium [extracellular space] ⇌ Cadmium [periplasm]
   Genes: JSQ80_RS11200 [WP_087434124_1]

21. L-Cysteinylglycine transport via diffusion (extracellular to periplasm)
   Cys-Gly [extracellular space] ⇌ Cys-Gly [periplasm]

22. Chitobiose transport via diffusion (extracellular to periplasm)
   N,N'-diacetylchitobiose [extracellular space] ⇌ N,N'-diacetylchitobiose [periplasm]

23. Chloride (Cl-1) transport via diffusion (extracellular to periplasm)
   Chloride [extracellular space] ⇌ Chloride [periplasm]
   Genes: JSQ80_RS11200 [WP_087434124_1]

24. CO2 transport via diffusion (extracellular to periplasm)
   CO2 [extracellular space] ⇌ CO2 [periplasm]
   Genes: JSQ80_RS11200 [WP_087434124_1]

25. Cobalt (Co+2) transport via diffusion (extracellular to periplasm)
   Co2+ [extracellular space] ⇌ Co2+ [periplasm]
   Genes: JSQ80_RS11200 [WP_087434124_1]

26. L-carnitine transport via diffusion (extracellular to periplasm)
   L-Carnitine [extracellular space] ⇌ L-Carnitine [periplasm]

27. Copper (Cu+2) transport via diffusion (extracellular to periplasm)
   Cu2+ [extracellular space] ⇌ Cu2+ [periplasm]
   Genes: JSQ80_RS11200 [WP_087434124_1]

28. Copper (Cu+1) transport via diffusion (extracellular to periplasm)
   Cu+ [extracellular space] ⇌ Cu+ [periplasm]
   Genes: JSQ80_RS11200 [WP_087434124_1]

29. Cytidine transport via diffusion (extracellular to periplasm)
   Cytidine [extracellular space] ⇌ Cytidine [periplasm]

30. D-Alanine transport via diffusion (extracellular to periplasm)
   D-Alanine [extracellular space] ⇌ D-Alanine [periplasm]

31. D-arabinose transport via diffusion (extracellular to periplasm)
   D Arabinose [extracellular space] ⇌ D Arabinose [periplasm]
   Genes: WP_087431706.1 or JSQ80_RS17615 [WP_087436054_1]

32. Ethanesulfonate transport via diffusion (extracellular to periplasm)
   Ethanesulfonate [extracellular space] ⇌ Ethanesulfonate [periplasm]
   Genes: JSQ80_RS11200 [WP_087434124_1]

33. Ethanol transport via diffusion (extracellular to periplasm)
   Ethanol [extracellular space] ⇌ Ethanol [periplasm]
   Genes: JSQ80_RS11200 [WP_087434124_1]

34. Iron (II) transport via diffusion (extracellular to periplasm)
   Fe2+ [extracellular space] ⇌ Fe2+ [periplasm]
   Genes: JSQ80_RS11200 [WP_087434124_1]

35. Iron (III) transport via diffusion (extracellular to periplasm)
   Fe3+ [extracellular space] ⇌ Fe3+ [periplasm]
   Genes: JSQ80_RS11200 [WP_087434124_1]

36. Formate transport via diffusion (extracellular to periplasm)
   Formate [extracellular space] ⇌ Formate [periplasm]
   Genes: JSQ80_RS11200 [WP_087434124_1]

37. Glycero-3-phosphocholine transport via diffusion (extracellular to periplasm)
   Sn-Glycero-3-phosphocholine [extracellular space] ⇌ Sn-Glycero-3-phosphocholine [periplasm]

38. Glycero-3-phosphoethanolamine transport via diffusion (extracellular to periplasm)
   Sn-Glycero-3-phosphoethanolamine [extracellular space] ⇌ Sn-Glycero-3-phosphoethanolamine [periplasm]

39. Glycerophoglycerol transport via diffusion (extracellular to periplasm)
   Glycerophosphoglycerol [extracellular space] ⇌ Glycerophosphoglycerol [periplasm]

40. Glycero-3-phospho-1-inositol transport via diffusion (extracellular to periplasm)
   Sn-Glycero-3-phospho-1-inositol [extracellular space] ⇌ Sn-Glycero-3-phospho-1-inositol [periplasm]

41. Glycerophosphserine transport via diffusion (extracellular to periplasm)
   Glycerophosphoserine [extracellular space] ⇌ Glycerophosphoserine [periplasm]

42. D-galactose transport via diffusion (extracellular to periplasm)
   D-Galactose [extracellular space] ⇌ D-Galactose [periplasm]

43. D-galacturonate transport via diffusion (extracellular to periplasm)
   D-Galacturonate [extracellular space] ⇌ D-Galacturonate [periplasm]
   Genes: JSQ80_RS11200 [WP_087434124_1]

44. D-glucuronat transport via diffusion (extracellular to periplasm)
   D-Glucuronate [extracellular space] ⇌ D-Glucuronate [periplasm]
   Genes: JSQ80_RS11200 [WP_087434124_1]

45. Glycerol transport via diffusion (extracellular to periplasm)
   Glycerol [extracellular space] ⇌ Glycerol [periplasm]
   Genes: JSQ80_RS11200 [WP_087434124_1]

46. H2O transport via diffusion (extracellular to periplasm)
   H2O [extracellular space] ⇌ H2O [periplasm]
   Genes: JSQ80_RS11200 [WP_087434124_1] (can also be spontaneous)

47. Hydrogen transport via diffusion (extracellular to periplasm)
   H2 [extracellular space] ⇌ H2 [periplasm]
   Genes: JSQ80_RS11200 [WP_087434124_1]

48. Mercury (Hg+2) transport via diffusion (extracellular to periplasm)
   Hg2+ [extracellular space] ⇌ Hg2+ [periplasm]

49. L-histidine transport via diffusion (extracellular to periplasm)
   L-Histidine [extracellular space] ⇌ L-Histidine [periplasm]

50. Proton transport via diffusion (extracellular to periplasm)
   H+ [extracellular space] ⇌ H+ [periplasm]
   Genes: JSQ80_RS11200 [WP_087434124_1]

51. Hypoxanthine transport via diffusion (extracellular to periplasm)
   Hypoxanthine [extracellular space] ⇌ Hypoxanthine [periplasm]
   Genes: JSQ80_RS11200 [WP_087434124_1]

52. L-isoleucine transport via diffusion (extracellular to periplasm)
   L-Isoleucine [extracellular space] ⇌ L-Isoleucine [periplasm]
   Genes: JSQ80_RS11200 [WP_087434124_1]

53. Isethionate transport via diffusion (extracellular to periplasm)
   Isethionic acid [extracellular space] ⇌ Isethionic acid [periplasm]
   Genes: JSQ80_RS11200 [WP_087434124_1]

54. Potassium transport via diffusion (extracellular to periplasm)
   Potassium [extracellular space] ⇌ Potassium [periplasm]
   Genes: JSQ80_RS11200 [WP_087434124_1]

55. L-alanyl-L-glutamate transport via diffusion (extracellular to periplasm)
   L-alanine-L-glutamate [extracellular space] ⇌ L-alanine-L-glutamate [periplasm]

56. L-leucine transport via diffusion (extracellular to periplasm)
   L-Leucine [extracellular space] ⇌ L-Leucine [periplasm]
   Genes: JSQ80_RS11200 [WP_087434124_1]

57. L-lysine transport via diffusion (extracellular to periplasm)
   L-Lysine [extracellular space] ⇌ L-Lysine [periplasm]
   Genes: JSQ80_RS11200 [WP_087434124_1]

58. Malate transport via diffusion (extracellular to periplasm)
   L-Malate [extracellular space] ⇌ L-Malate [periplasm]

59. 2-O-alpha-mannosyl-D-glycerate transport via diffusion (extracellular to periplasm)
   2(alpha-D-Mannosyl)-D-glycerate [extracellular space] ⇌ 2(alpha-D-Mannosyl)-D-glycerate [periplasm]

60. Methanol transport via diffusion (extracellular to periplasm)
   Methanol [extracellular space] ⇌ Methanol [periplasm]
   Genes: JSQ80_RS11200 [WP_087434124_1]

61. Magnesium (Mg+2) transport via diffusion (extracellular to periplasm)
   Magnesium [extracellular space] ⇌ Magnesium [periplasm]
   Genes: JSQ80_RS11200 [WP_087434124_1]

62. Methanesulfonate transport via diffusion (extracellular to periplasm)
   Methanesulfonate [extracellular space] ⇌ Methanesulfonate [periplasm]
   Genes: JSQ80_RS11200 [WP_087434124_1]

63. Sodium transport via diffusion (extracellular to periplasm)
   Sodium [extracellular space] ⇌ Sodium [periplasm]
   Genes: JSQ80_RS11200 [WP_087434124_1]

64. Ammonia transport via diffusion (extracellular to periplasm)
   Ammonium [extracellular space] ⇌ Ammonium [periplasm]
   Genes: JSQ80_RS11200 [WP_087434124_1] (can also be spontaneous)

65. Nickel transport via diffusion (extracellular to periplasm)
   Nickel [extracellular space] ⇌ Nickel [periplasm]
   Genes: JSQ80_RS11200 [WP_087434124_1]

66. Nitrite transport via diffusion (extracellular to periplasm)
   Nitrite [extracellular space] ⇌ Nitrite [periplasm]
   Genes: JSQ80_RS11200 [WP_087434124_1]

67. Nitrate transport via diffusion (extracellular to periplasm)
   Nitrate [extracellular space] ⇌ Nitrate [periplasm]
   Genes: JSQ80_RS11200 [WP_087434124_1]

68. Phosphoenolpyruvate transport via diffusion extracellular to periplasm
   Phosphoenolpyruvate [extracellular space] ⇌ Phosphoenolpyruvate [periplasm]

69. Phosphate transport via diffusion (extracellular to periplasm)
   Phosphate [extracellular space] ⇌ Phosphate [periplasm]
   Genes: JSQ80_RS11200 [WP_087434124_1]

70. Propionate transport via diffusion
   Propionate (n-C3:0) [extracellular space] ⇌ Propionate (n-C3:0) [periplasm]
   Genes: JSQ80_RS11200 [WP_087434124_1]

71. L-Prolinylglycine transport via diffusion (extracellular to periplasm)
   L-Prolinylglycine [extracellular space] ⇌ L-Prolinylglycine [periplasm]

72. Putrescine transport via diffusion (extracellular to periplasm)
   Putrescine [extracellular space] ⇌ Putrescine [periplasm]

73. Pyruvate transport via diffusion (extracellular to periplasm)
   Pyruvate [extracellular space] ⇌ Pyruvate [periplasm]
   Genes: JSQ80_RS11200 [WP_087434124_1]

74. Ribose transport via diffusion (extracellular to periplasm)
   D-Ribose [extracellular space] ⇌ D-Ribose [periplasm]

75. Salicin transport transport via diffusion extracellular to periplasm
   Salicin [extracellular space] ⇌ Salicin [periplasm]
   Genes: WP_087431706.1 or JSQ80_RS17615 [WP_087436054_1]

76. Sulfate transport via diffusion (extracellular to periplasm)
   Sulfate [extracellular space] ⇌ Sulfate [periplasm]
   Genes: JSQ80_RS11200 [WP_087434124_1]

77. Spermidine transport via diffusion (extracellular to periplasm)
   Spermidine [extracellular space] ⇌ Spermidine [periplasm]

78. Succinate transport via diffusion (extracellular to periplasm)
   Succinate [extracellular space] ⇌ Succinate [periplasm]

79. Taurine transport via diffusion (extracellular to periplasm)
   Taurine [extracellular space] ⇌ Taurine [periplasm]
   Genes: JSQ80_RS11200 [WP_087434124_1]

80. Tetrathionate transport via diffusion extracellular to periplasm
   Tetrathionate [extracellular space] ⇌ Tetrathionate [periplasm]
   Genes: WP_087431706.1

81. Thiosulfate transport via diffusion (extracellular to periplasm)
   Thiosulfate [extracellular space] ⇌ Thiosulfate [periplasm]
   Genes: JSQ80_RS11200 [WP_087434124_1]

82. Uracil transport via diffusion (extracellular to periplasm)
   Uracil [extracellular space] ⇌ Uracil [periplasm]

83. L-valine transport via diffusion (extracellular to periplasm)
   L-Valine [extracellular space] ⇌ L-Valine [periplasm]
   Genes: JSQ80_RS11200 [WP_087434124_1]

84. D-xylose transport via diffusion (extracellular to periplasm)
   D-Xylose [extracellular space] ⇌ D-Xylose [periplasm]

85. Zinc (Zn+2) transport via diffusion (extracellular to periplasm)
   Zinc [extracellular space] ⇌ Zinc [periplasm]
   Genes: JSQ80_RS11200 [WP_087434124_1]

Subsystem: Transport, Outer Membrane Porin